maker-scaffold520-augustus-gene-1.42 targets
Eragrostis tef, PlantRegMap

Method: promoter scan with the factor's binding motif, no further support

Genes with the motif in their promoter (514):
augustus_masked-C8520827-abinit-gene-0.0 augustus_masked-scaffold11342-abinit-gene-0.0 augustus_masked-scaffold1153-abinit-gene-1.0 augustus_masked-scaffold11546-abinit-gene-0.1 augustus_masked-scaffold1166-abinit-gene-0.13 augustus_masked-scaffold1197-abinit-gene-0.3 augustus_masked-scaffold12386-abinit-gene-0.0 augustus_masked-scaffold1245-abinit-gene-0.4 augustus_masked-scaffold13375-abinit-gene-0.1 augustus_masked-scaffold1693-abinit-gene-0.3 augustus_masked-scaffold1953-abinit-gene-0.9 augustus_masked-scaffold2034-abinit-gene-0.4 augustus_masked-scaffold22226-abinit-gene-0.0 augustus_masked-scaffold2371-abinit-gene-0.5 augustus_masked-scaffold2435-abinit-gene-0.4 augustus_masked-scaffold2694-abinit-gene-2.9 augustus_masked-scaffold30-abinit-gene-0.9 augustus_masked-scaffold3009-abinit-gene-0.9 augustus_masked-scaffold326-abinit-gene-0.8 augustus_masked-scaffold3420-abinit-gene-0.11 augustus_masked-scaffold346-abinit-gene-1.2 augustus_masked-scaffold4627-abinit-gene-2.8 augustus_masked-scaffold4637-abinit-gene-1.7 augustus_masked-scaffold47-abinit-gene-1.4 augustus_masked-scaffold4793-abinit-gene-0.6
augustus_masked-scaffold4803-abinit-gene-0.2 augustus_masked-scaffold4940-abinit-gene-0.4 augustus_masked-scaffold517-abinit-gene-0.5 augustus_masked-scaffold5525-abinit-gene-0.1 augustus_masked-scaffold553-abinit-gene-1.2 augustus_masked-scaffold5567-abinit-gene-1.10 augustus_masked-scaffold6734-abinit-gene-0.8 augustus_masked-scaffold722-abinit-gene-2.6 augustus_masked-scaffold747-abinit-gene-0.5 augustus_masked-scaffold803-abinit-gene-1.10 augustus_masked-scaffold8235-abinit-gene-0.4 augustus_masked-scaffold8545-abinit-gene-0.8 augustus_masked-scaffold8604-abinit-gene-0.4 augustus_masked-scaffold8707-abinit-gene-0.1 augustus_masked-scaffold8934-abinit-gene-2.0 augustus_masked-scaffold921-abinit-gene-1.0 augustus_masked-scaffold955-abinit-gene-1.7 augustus_masked-scaffold9568-abinit-gene-0.5 augustus_masked-scaffold9992-abinit-gene-0.10 maker-C8469617-snap-gene-0.1 maker-scaffold10010-augustus-gene-0.13 maker-scaffold10022-augustus-gene-0.16 maker-scaffold10045-augustus-gene-0.7 maker-scaffold10080-snap-gene-0.43 maker-scaffold10085-augustus-gene-0.31
maker-scaffold10189-snap-gene-0.21 maker-scaffold10284-augustus-gene-0.43 maker-scaffold1039-snap-gene-0.53 maker-scaffold10391-augustus-gene-0.15 maker-scaffold10424-augustus-gene-0.19 maker-scaffold10432-augustus-gene-0.16 maker-scaffold10434-snap-gene-0.12 maker-scaffold105-augustus-gene-3.41 maker-scaffold1056-augustus-gene-1.34 maker-scaffold10585-augustus-gene-0.31 maker-scaffold1064-augustus-gene-3.13 maker-scaffold1069-snap-gene-0.26 maker-scaffold1069-snap-gene-0.27 maker-scaffold1071-augustus-gene-0.31 maker-scaffold10769-snap-gene-0.26 maker-scaffold10812-augustus-gene-0.10 maker-scaffold1097-augustus-gene-0.32 maker-scaffold1102-augustus-gene-0.37 maker-scaffold1104-snap-gene-1.37 maker-scaffold1118-augustus-gene-2.30 maker-scaffold11318-snap-gene-0.8 maker-scaffold1134-augustus-gene-0.20 maker-scaffold11768-snap-gene-0.10 maker-scaffold1197-augustus-gene-0.42 maker-scaffold1197-augustus-gene-4.20
maker-scaffold12047-snap-gene-0.44 maker-scaffold12077-augustus-gene-0.57 maker-scaffold12217-augustus-gene-0.7 maker-scaffold1280-augustus-gene-1.32 maker-scaffold1292-snap-gene-1.50 maker-scaffold1298-augustus-gene-0.23 maker-scaffold1302-snap-gene-2.46 maker-scaffold1314-augustus-gene-1.36 maker-scaffold1314-snap-gene-0.25 maker-scaffold1320-snap-gene-0.19 maker-scaffold1325-augustus-gene-1.49 maker-scaffold1326-augustus-gene-0.34 maker-scaffold13343-snap-gene-0.9 maker-scaffold1346-augustus-gene-3.35 maker-scaffold1375-snap-gene-0.18 maker-scaffold138-snap-gene-0.55 maker-scaffold13803-snap-gene-0.33 maker-scaffold14055-snap-gene-0.4 maker-scaffold141-snap-gene-0.37 maker-scaffold1413-augustus-gene-0.10 maker-scaffold14186-snap-gene-0.18 maker-scaffold1424-snap-gene-0.3 maker-scaffold1433-augustus-gene-1.44 maker-scaffold1438-augustus-gene-0.25 maker-scaffold1438-augustus-gene-2.23
maker-scaffold1452-snap-gene-0.46 maker-scaffold1466-snap-gene-1.23 maker-scaffold1476-snap-gene-0.47 maker-scaffold1490-augustus-gene-0.33 maker-scaffold1493-augustus-gene-0.33 maker-scaffold1494-snap-gene-0.25 maker-scaffold15061-augustus-gene-0.22 maker-scaffold1508-snap-gene-1.46 maker-scaffold1522-augustus-gene-1.15 maker-scaffold15305-snap-gene-0.11 maker-scaffold1534-augustus-gene-0.13 maker-scaffold15458-augustus-gene-0.10 maker-scaffold155-snap-gene-1.20 maker-scaffold15530-augustus-gene-0.10 maker-scaffold1603-snap-gene-0.33 maker-scaffold1636-augustus-gene-0.31 maker-scaffold1664-augustus-gene-0.46 maker-scaffold1667-snap-gene-1.15 maker-scaffold1668-snap-gene-0.52 maker-scaffold1671-augustus-gene-1.36 maker-scaffold1672-snap-gene-1.37 maker-scaffold1673-snap-gene-0.56 maker-scaffold1676-augustus-gene-1.33 maker-scaffold171-augustus-gene-1.52 maker-scaffold1710-snap-gene-2.21
maker-scaffold1727-snap-gene-0.42 maker-scaffold1733-augustus-gene-0.24 maker-scaffold17332-snap-gene-0.5 maker-scaffold174-augustus-gene-0.25 maker-scaffold174-augustus-gene-1.24 maker-scaffold175-augustus-gene-0.23 maker-scaffold1754-snap-gene-0.17 maker-scaffold1768-augustus-gene-0.20 maker-scaffold181-augustus-gene-1.54 maker-scaffold1822-snap-gene-1.57 maker-scaffold183-snap-gene-0.40 maker-scaffold1853-snap-gene-0.39 maker-scaffold1860-augustus-gene-0.34 maker-scaffold1860-snap-gene-0.41 maker-scaffold1889-augustus-gene-2.19 maker-scaffold1902-augustus-gene-0.34 maker-scaffold1904-augustus-gene-0.42 maker-scaffold1916-augustus-gene-0.45 maker-scaffold1946-augustus-gene-1.52 maker-scaffold19468-augustus-gene-0.4 maker-scaffold1948-augustus-gene-0.33 maker-scaffold1954-augustus-gene-0.14 maker-scaffold1981-augustus-gene-0.26 maker-scaffold2003-snap-gene-0.28 maker-scaffold2025-augustus-gene-2.27
maker-scaffold2028-augustus-gene-2.29 maker-scaffold2029-augustus-gene-1.15 maker-scaffold2031-augustus-gene-0.37 maker-scaffold20381-augustus-gene-0.3 maker-scaffold209-augustus-gene-0.27 maker-scaffold21225-augustus-gene-0.7 maker-scaffold21519-snap-gene-0.8 maker-scaffold2156-snap-gene-1.46 maker-scaffold21640-snap-gene-0.5 maker-scaffold2205-snap-gene-0.44 maker-scaffold2218-augustus-gene-0.21 maker-scaffold22231-snap-gene-0.2 maker-scaffold2244-snap-gene-2.40 maker-scaffold2256-augustus-gene-0.28 maker-scaffold2296-snap-gene-0.52 maker-scaffold2301-augustus-gene-2.44 maker-scaffold2318-snap-gene-1.44 maker-scaffold2338-augustus-gene-0.20 maker-scaffold237-augustus-gene-1.9 maker-scaffold2394-snap-gene-2.11 maker-scaffold2397-snap-gene-0.39 maker-scaffold2400-augustus-gene-1.38 maker-scaffold2408-snap-gene-0.32 maker-scaffold243-snap-gene-0.35 maker-scaffold2435-augustus-gene-0.28
maker-scaffold2449-augustus-gene-0.31 maker-scaffold2449-augustus-gene-0.33 maker-scaffold2462-snap-gene-0.35 maker-scaffold2476-snap-gene-0.40 maker-scaffold2485-snap-gene-1.17 maker-scaffold2486-augustus-gene-0.24 maker-scaffold2497-augustus-gene-1.39 maker-scaffold2500-snap-gene-0.35 maker-scaffold2506-augustus-gene-0.29 maker-scaffold2546-augustus-gene-0.22 maker-scaffold2566-augustus-gene-0.32 maker-scaffold2572-snap-gene-1.32 maker-scaffold2615-augustus-gene-2.36 maker-scaffold2616-snap-gene-3.31 maker-scaffold2616-snap-gene-3.32 maker-scaffold2617-augustus-gene-0.51 maker-scaffold2628-snap-gene-2.21 maker-scaffold2638-augustus-gene-1.41 maker-scaffold2638-snap-gene-1.48 maker-scaffold2676-snap-gene-1.22 maker-scaffold2687-snap-gene-0.4 maker-scaffold2688-augustus-gene-0.48 maker-scaffold269-augustus-gene-2.68 maker-scaffold271-augustus-gene-4.22 maker-scaffold2717-augustus-gene-0.38
maker-scaffold2717-augustus-gene-0.39 maker-scaffold2726-snap-gene-0.38 maker-scaffold2782-snap-gene-1.36 maker-scaffold2788-augustus-gene-3.40 maker-scaffold2790-snap-gene-1.38 maker-scaffold2848-snap-gene-0.36 maker-scaffold2876-augustus-gene-1.30 maker-scaffold29-augustus-gene-0.28 maker-scaffold2909-snap-gene-1.12 maker-scaffold2914-augustus-gene-2.26 maker-scaffold2924-snap-gene-0.34 maker-scaffold2929-augustus-gene-0.38 maker-scaffold2950-augustus-gene-1.45 maker-scaffold2950-augustus-gene-1.47 maker-scaffold2950-snap-gene-1.58 maker-scaffold2972-augustus-gene-1.53 maker-scaffold2981-snap-gene-0.48 maker-scaffold2981-snap-gene-2.14 maker-scaffold30-snap-gene-0.34 maker-scaffold3004-augustus-gene-1.27 maker-scaffold301-snap-gene-0.29 maker-scaffold304-snap-gene-0.30 maker-scaffold3040-augustus-gene-0.36 maker-scaffold3050-augustus-gene-0.24 maker-scaffold3057-snap-gene-1.26
maker-scaffold3070-augustus-gene-0.22 maker-scaffold3073-snap-gene-0.48 maker-scaffold3091-augustus-gene-2.29 maker-scaffold3099-augustus-gene-0.31 maker-scaffold3099-snap-gene-0.35 maker-scaffold3113-augustus-gene-0.20 maker-scaffold3116-augustus-gene-2.41 maker-scaffold3117-snap-gene-0.38 maker-scaffold3130-augustus-gene-0.25 maker-scaffold3203-augustus-gene-0.31 maker-scaffold3210-snap-gene-1.40 maker-scaffold3216-augustus-gene-0.33 maker-scaffold3244-snap-gene-0.40 maker-scaffold3267-augustus-gene-0.25 maker-scaffold3280-augustus-gene-1.35 maker-scaffold3280-augustus-gene-1.36 maker-scaffold3287-augustus-gene-0.32 maker-scaffold3306-snap-gene-0.48 maker-scaffold3316-snap-gene-0.40 maker-scaffold3328-augustus-gene-0.26 maker-scaffold3330-snap-gene-1.36 maker-scaffold3333-augustus-gene-0.44 maker-scaffold3336-augustus-gene-0.31 maker-scaffold3337-augustus-gene-0.34 maker-scaffold3360-snap-gene-0.24
maker-scaffold3368-snap-gene-1.39 maker-scaffold3368-snap-gene-1.42 maker-scaffold3392-snap-gene-0.74 maker-scaffold3420-snap-gene-0.44 maker-scaffold344-snap-gene-1.42 maker-scaffold3453-augustus-gene-0.37 maker-scaffold346-snap-gene-1.50 maker-scaffold3473-augustus-gene-0.29 maker-scaffold3519-snap-gene-1.32 maker-scaffold3550-snap-gene-0.33 maker-scaffold357-snap-gene-1.33 maker-scaffold3579-augustus-gene-1.26 maker-scaffold3591-snap-gene-1.45 maker-scaffold3595-snap-gene-0.33 maker-scaffold3625-snap-gene-0.19 maker-scaffold3636-augustus-gene-0.11 maker-scaffold3639-snap-gene-0.35 maker-scaffold3662-snap-gene-0.14 maker-scaffold3694-snap-gene-0.6 maker-scaffold3698-snap-gene-0.24 maker-scaffold3710-snap-gene-1.20 maker-scaffold3761-augustus-gene-0.40 maker-scaffold3775-snap-gene-0.34 maker-scaffold3795-augustus-gene-1.59 maker-scaffold3805-augustus-gene-0.28
maker-scaffold3808-snap-gene-0.5 maker-scaffold3809-augustus-gene-0.26 maker-scaffold3820-snap-gene-0.56 maker-scaffold3829-snap-gene-1.69 maker-scaffold3832-snap-gene-0.18 maker-scaffold3851-augustus-gene-1.50 maker-scaffold3911-augustus-gene-1.24 maker-scaffold3958-augustus-gene-0.28 maker-scaffold396-augustus-gene-1.30 maker-scaffold4005-snap-gene-0.32 maker-scaffold4005-snap-gene-0.34 maker-scaffold4011-snap-gene-0.42 maker-scaffold4011-snap-gene-1.51 maker-scaffold4012-snap-gene-0.57 maker-scaffold4012-snap-gene-1.42 maker-scaffold4026-augustus-gene-0.27 maker-scaffold404-augustus-gene-2.36 maker-scaffold4052-snap-gene-0.31 maker-scaffold4122-augustus-gene-0.29 maker-scaffold4163-snap-gene-0.38 maker-scaffold4209-snap-gene-0.21 maker-scaffold4231-augustus-gene-0.20 maker-scaffold430-augustus-gene-0.40 maker-scaffold4316-augustus-gene-1.47 maker-scaffold433-snap-gene-1.46
maker-scaffold4342-augustus-gene-2.14 maker-scaffold4349-augustus-gene-2.42 maker-scaffold4349-snap-gene-3.37 maker-scaffold4397-augustus-gene-0.24 maker-scaffold4399-snap-gene-0.36 maker-scaffold4416-augustus-gene-0.5 maker-scaffold4423-snap-gene-0.32 maker-scaffold4435-snap-gene-0.62 maker-scaffold4456-snap-gene-0.30 maker-scaffold4480-augustus-gene-0.23 maker-scaffold4489-augustus-gene-0.27 maker-scaffold449-augustus-gene-2.30 maker-scaffold4493-snap-gene-0.46 maker-scaffold451-augustus-gene-0.33 maker-scaffold4534-snap-gene-0.7 maker-scaffold4589-augustus-gene-0.29 maker-scaffold4609-augustus-gene-0.49 maker-scaffold462-augustus-gene-3.41 maker-scaffold462-snap-gene-1.43 maker-scaffold4655-augustus-gene-1.24 maker-scaffold467-augustus-gene-0.36 maker-scaffold4672-augustus-gene-0.35 maker-scaffold4686-snap-gene-0.31 maker-scaffold4687-augustus-gene-0.34 maker-scaffold4793-augustus-gene-0.17
maker-scaffold4795-snap-gene-1.44 maker-scaffold482-augustus-gene-1.24 maker-scaffold4829-snap-gene-0.61 maker-scaffold483-augustus-gene-0.5 maker-scaffold4849-augustus-gene-0.28 maker-scaffold4855-augustus-gene-0.7 maker-scaffold489-snap-gene-1.59 maker-scaffold491-augustus-gene-0.25 maker-scaffold4926-snap-gene-0.32 maker-scaffold4928-snap-gene-0.33 maker-scaffold4944-snap-gene-1.45 maker-scaffold4952-augustus-gene-0.33 maker-scaffold4970-augustus-gene-0.35 maker-scaffold498-augustus-gene-0.32 maker-scaffold5-snap-gene-0.20 maker-scaffold5004-augustus-gene-0.12 maker-scaffold5034-snap-gene-0.19 maker-scaffold5049-augustus-gene-1.17 maker-scaffold5068-snap-gene-0.27 maker-scaffold5081-snap-gene-0.49 maker-scaffold5153-augustus-gene-1.12 maker-scaffold5161-augustus-gene-0.18 maker-scaffold5168-snap-gene-0.6 maker-scaffold5214-snap-gene-1.42 maker-scaffold5214-snap-gene-1.45
maker-scaffold5214-snap-gene-1.49 maker-scaffold5233-augustus-gene-0.28 maker-scaffold5261-augustus-gene-0.5 maker-scaffold5276-augustus-gene-0.23 maker-scaffold54-snap-gene-0.5 maker-scaffold5423-snap-gene-0.13 maker-scaffold5446-snap-gene-0.38 maker-scaffold5448-augustus-gene-0.20 maker-scaffold5455-augustus-gene-0.18 maker-scaffold5471-snap-gene-0.38 maker-scaffold5482-augustus-gene-0.36 maker-scaffold5483-augustus-gene-0.24 maker-scaffold55-augustus-gene-0.15 maker-scaffold553-augustus-gene-1.36 maker-scaffold554-augustus-gene-0.28 maker-scaffold554-augustus-gene-1.27 maker-scaffold5588-snap-gene-0.21 maker-scaffold5625-augustus-gene-0.32 maker-scaffold5654-augustus-gene-0.34 maker-scaffold5654-augustus-gene-1.13 maker-scaffold5681-snap-gene-0.34 maker-scaffold5688-snap-gene-0.8 maker-scaffold5716-augustus-gene-0.28 maker-scaffold5789-snap-gene-0.36 maker-scaffold5889-augustus-gene-0.29
maker-scaffold5896-augustus-gene-0.25 maker-scaffold590-snap-gene-1.35 maker-scaffold5907-snap-gene-1.45 maker-scaffold5926-augustus-gene-0.34 maker-scaffold5960-snap-gene-0.40 maker-scaffold5985-snap-gene-0.40 maker-scaffold599-snap-gene-1.46 maker-scaffold6020-augustus-gene-1.28 maker-scaffold6024-augustus-gene-0.23 maker-scaffold6027-augustus-gene-0.17 maker-scaffold6034-augustus-gene-0.18 maker-scaffold6041-augustus-gene-0.17 maker-scaffold6042-snap-gene-0.44 maker-scaffold610-augustus-gene-1.38 maker-scaffold611-augustus-gene-0.19 maker-scaffold6219-snap-gene-0.46 maker-scaffold6237-snap-gene-0.35 maker-scaffold6319-augustus-gene-0.24 maker-scaffold6369-augustus-gene-0.24 maker-scaffold6491-snap-gene-0.29 maker-scaffold6528-snap-gene-0.14 maker-scaffold659-snap-gene-0.24 maker-scaffold676-snap-gene-0.55 maker-scaffold6812-augustus-gene-1.33 maker-scaffold6874-augustus-gene-0.14
maker-scaffold6909-snap-gene-0.22 maker-scaffold6918-snap-gene-0.29 maker-scaffold6922-augustus-gene-0.28 maker-scaffold6968-augustus-gene-0.26 maker-scaffold700-snap-gene-0.38 maker-scaffold7021-snap-gene-0.7 maker-scaffold704-augustus-gene-0.33 maker-scaffold7085-augustus-gene-0.46 maker-scaffold7152-augustus-gene-0.13 maker-scaffold7186-snap-gene-0.40 maker-scaffold7282-augustus-gene-0.52 maker-scaffold7292-augustus-gene-0.27 maker-scaffold7338-augustus-gene-0.28 maker-scaffold7349-augustus-gene-1.34 maker-scaffold7349-augustus-gene-1.36 maker-scaffold738-augustus-gene-2.39 maker-scaffold7413-augustus-gene-0.29 maker-scaffold747-augustus-gene-1.33 maker-scaffold7567-augustus-gene-0.10 maker-scaffold7587-snap-gene-0.33 maker-scaffold763-snap-gene-1.27 maker-scaffold7649-augustus-gene-0.40 maker-scaffold7705-snap-gene-0.32 maker-scaffold7713-snap-gene-0.27 maker-scaffold781-snap-gene-3.42
maker-scaffold7931-snap-gene-0.31 maker-scaffold7968-augustus-gene-1.33 maker-scaffold8012-augustus-gene-1.38 maker-scaffold8012-snap-gene-0.33 maker-scaffold803-augustus-gene-1.54 maker-scaffold8031-augustus-gene-0.16 maker-scaffold8075-snap-gene-0.18 maker-scaffold8089-augustus-gene-0.48 maker-scaffold809-snap-gene-0.36 maker-scaffold8186-snap-gene-0.50 maker-scaffold8209-snap-gene-0.7 maker-scaffold8295-snap-gene-0.27 maker-scaffold8314-augustus-gene-0.28 maker-scaffold8349-augustus-gene-0.20 maker-scaffold8420-augustus-gene-0.40 maker-scaffold8431-snap-gene-0.25 maker-scaffold8463-snap-gene-0.58 maker-scaffold848-augustus-gene-1.46 maker-scaffold8538-snap-gene-0.26 maker-scaffold8554-augustus-gene-1.16 maker-scaffold8589-snap-gene-1.20 maker-scaffold8616-augustus-gene-0.14 maker-scaffold867-snap-gene-0.48 maker-scaffold867-snap-gene-1.30 maker-scaffold8672-augustus-gene-0.5
maker-scaffold874-snap-gene-0.18 maker-scaffold880-snap-gene-0.35 maker-scaffold8814-snap-gene-0.16 maker-scaffold883-snap-gene-1.47 maker-scaffold9064-snap-gene-1.29 maker-scaffold9128-snap-gene-0.20 maker-scaffold913-augustus-gene-0.25 maker-scaffold9182-augustus-gene-0.34 maker-scaffold925-augustus-gene-1.38 maker-scaffold9444-snap-gene-0.31 maker-scaffold9543-snap-gene-0.39 maker-scaffold955-augustus-gene-1.44 maker-scaffold960-snap-gene-1.35 maker-scaffold9623-snap-gene-0.32 maker-scaffold97-augustus-gene-0.18 maker-scaffold9784-augustus-gene-0.9 maker-scaffold981-augustus-gene-2.38 snap_masked-C8501633-abinit-gene-0.0 snap_masked-scaffold101-abinit-gene-0.11 snap_masked-scaffold10177-abinit-gene-0.5 snap_masked-scaffold1071-abinit-gene-0.15 snap_masked-scaffold1091-abinit-gene-0.25 snap_masked-scaffold1137-abinit-gene-1.19 snap_masked-scaffold1146-abinit-gene-1.20 snap_masked-scaffold11489-abinit-gene-0.4
snap_masked-scaffold1152-abinit-gene-2.21 snap_masked-scaffold1240-abinit-gene-0.23 snap_masked-scaffold130-abinit-gene-2.12 snap_masked-scaffold140-abinit-gene-0.12 snap_masked-scaffold1402-abinit-gene-1.15 snap_masked-scaffold1422-abinit-gene-1.29 snap_masked-scaffold1430-abinit-gene-0.30 snap_masked-scaffold15274-abinit-gene-0.3 snap_masked-scaffold15917-abinit-gene-0.8 snap_masked-scaffold1669-abinit-gene-1.11 snap_masked-scaffold17111-abinit-gene-0.0 snap_masked-scaffold1743-abinit-gene-1.18 snap_masked-scaffold1783-abinit-gene-1.13 snap_masked-scaffold1906-abinit-gene-3.13 snap_masked-scaffold1951-abinit-gene-1.8 snap_masked-scaffold2161-abinit-gene-0.28 snap_masked-scaffold2169-abinit-gene-2.27 snap_masked-scaffold2261-abinit-gene-0.22 snap_masked-scaffold2522-abinit-gene-0.16 snap_masked-scaffold2615-abinit-gene-1.20 snap_masked-scaffold280-abinit-gene-1.23 snap_masked-scaffold2950-abinit-gene-1.21 snap_masked-scaffold3180-abinit-gene-1.22 snap_masked-scaffold324-abinit-gene-1.22 snap_masked-scaffold425-abinit-gene-1.20
snap_masked-scaffold520-abinit-gene-1.30 snap_masked-scaffold590-abinit-gene-1.24 snap_masked-scaffold605-abinit-gene-1.6 snap_masked-scaffold610-abinit-gene-2.38 snap_masked-scaffold636-abinit-gene-2.20 snap_masked-scaffold6604-abinit-gene-0.16 snap_masked-scaffold663-abinit-gene-0.10 snap_masked-scaffold7114-abinit-gene-0.16 snap_masked-scaffold8195-abinit-gene-0.0 snap_masked-scaffold8228-abinit-gene-0.28 snap_masked-scaffold8596-abinit-gene-0.26 snap_masked-scaffold880-abinit-gene-1.18 snap_masked-scaffold8886-abinit-gene-0.17 snap_masked-scaffold9112-abinit-gene-0.16
